Adenosylcobalamin biosynthesis in Burkholderia territorii

Class: Cofactor biosynthesis. Proteins placed by automatic annotation (unreviewed entries).

Sub-pathway: cob(II)yrinate a,c-diamide from precorrin-2 (aerobic route)
Step 1 of 10: precorrin-2 C(20)-methyltransferase (EC 2.1.1.130). Genes: WT27_08965 (A0A119DRL1)
  precorrin-2 + S-adenosyl-L-methionine = precorrin-3A + S-adenosyl-L-homocysteine + H(+) [RHEA:16841]

Sub-pathway: cob(II)yrinate a,c-diamide from sirohydrochlorin (anaerobic route)
Step 6 of 10: cobalt-precorrin-5B (C(1))-methyltransferase (EC 2.1.1.195). Genes: cbiD (WT27_08985, A0A105VAT5)
  Co-precorrin-5B + S-adenosyl-L-methionine = Co-precorrin-6A + S-adenosyl-L-homocysteine [RHEA:26285]
Step 10 of 10: cobyrinate a,c-diamide synthase (glutamine-hydrolyzing) (EC 6.3.5.11). Genes: cbiA (WT27_08870, A0A119DRL5)
  cob(II)yrinate + 2 L-glutamine + 2 ATP + 2 H2O = cob(II)yrinate a,c diamide + 2 L-glutamate + 2 ADP + 2 phosphate + 2 H(+) [RHEA:26289]

Sub-pathway: adenosylcobalamin from cob(II)yrinate a,c-diamide
Step 2 of 7: corrinoid adenosyltransferase (EC 2.5.1.17). Genes: WT27_08875 (A0A104CJQ4)
  2 cob(II)alamin + reduced [electron-transfer flavoprotein] + 2 ATP = 2 adenosylcob(III)alamin + 2 triphosphate + oxidized [electron-transfer flavoprotein] + 3 H(+) [RHEA:28671]
  2 cob(II)yrinate a,c diamide + reduced [electron-transfer flavoprotein] + 2 ATP = 2 adenosylcob(III)yrinate a,c-diamide + 2 triphosphate + oxidized [electron-transfer flavoprotein] + 3 H(+) [RHEA:11528]
Step 5 of 7: adenosylcobinamide-phosphate guanylyltransferase (EC 2.7.7.62); adenosylcobinamide kinase (EC 2.7.1.156). Genes: WT27_06080 (A0A105VFX3)
  adenosylcob(III)inamide phosphate + GTP + H(+) = adenosylcob(III)inamide-GDP + diphosphate [RHEA:22712]
  adenosylcob(III)inamide + GTP = adenosylcob(III)inamide phosphate + GDP + H(+) [RHEA:15765]
  adenosylcob(III)inamide + ATP = adenosylcob(III)inamide phosphate + ADP + H(+) [RHEA:15769]
Step 7 of 7: adenosylcobinamide-GDP ribazoletransferase (EC 2.7.8.26). Genes: cobS (WT27_06105, A0A106EDX8)
  alpha-ribazole + adenosylcob(III)inamide-GDP = adenosylcob(III)alamin + GMP + H(+) [RHEA:16049]
  alpha-ribazole 5'-phosphate + adenosylcob(III)inamide-GDP = adenosylcob(III)alamin 5'-phosphate + GMP + H(+) [RHEA:23560]

Not placed at a step:
Member: threonine-phosphate decarboxylase (EC 4.1.1.81). Genes: WT27_06090 (A0A106EDK4)
  O-phospho-L-threonine + H(+) = (R)-1-aminopropan-2-yl phosphate + CO2 [RHEA:11492]
Other members. Genes: WT27_08970 (A0A105VB68), cobQ (WT27_06075, A0A105VFS3), cobD (WT27_18250, A0A106DYW1), WT27_08990 (A0A106EAI0), WT27_08980 (A0A119ARH8), WT27_08995 (A0A119ARI0), cobD (WT27_06085, A0A119AT24), WT27_08960 (A0A119DRL0)
